# Nptx1
Organism: Mus musculus (translated from human by orthology)
Evidence: text mining, prediction, high-throughput screens or automatic expansion of pathway diagrams; not curated as such by hand
Identifier: Q62443
Protein name: Neuronal pentraxin-1

Text-mined or predicted regulation:
1. Id3 (DNA-binding protein inhibitor ID-3) induces transcription of Nptx1 [ExTRI; PMID 12167713]
2. Myod1 (Myoblast determination protein 1) induces transcription of Nptx1 [ExTRI; PMID 12167713]
3. Zfp384 induces transcription of Nptx1 [ExTRI; PMID 12167713]
4. Transcription factors without a cited paper, each regulates transcription of Nptx1: Cebpa, Ctcf, E2f1, Egr1, Esr1, Prdm14, Sox2, Stat1 [PAZAR, DoRothEA confidence D]; Mbd3 [ReMap, DoRothEA confidence D]; Suz12 [ENCODE-proximal]